Organism: Mus musculus (translated from human by orthology)
Evidence: text mining, prediction, high-throughput screens or automatic expansion of pathway diagrams; not curated as such by hand

Text-mined or predicted regulation:
1. Transcription factors without a cited paper, each regulates transcription of [this gene product]: Cebpa, Egr1, Fos [PAZAR, DoRothEA confidence D]

Target: Tmem215
Identifier: A7E1Z1
Protein name: Transmembrane protein 215